DTDP-L-rhamnose biosynthesis in Tessaracoccus bendigoensis DSM 12906

Class: Carbohydrate biosynthesis. Proteins placed by automatic annotation (unreviewed entries).

Other members. Genes: SAMN02745244_03473 (A0A1M6MV83)
